EMBL GEMs Mesorhizobium alhagi CCNWXJ12 2: Transport, Inner Membrane (part 1 of 2)
Organism: Mesorhizobium alhagi CCNWXJ12 2
149 reactions and 140 genes.
The model file names no subsystems; reactions are grouped by the subsystem or pathway that their identifiers have in BiGG, VMH, KEGG or MetaCyc, so a group may be only a fragment of its pathway.

- 2-Acyl-sn-glycero-3-phosphoethanolamine (n-C12:0) [periplasm] => 2-Acyl-sn-glycero-3-phosphoethanolamine (n-C12:0) [cytosol]. 2-Acyl-sn-glycero-3-phosphoethanolamine (n-C12:0) transporter via facilitated diffusion (periplasm), no gene assigned.
- 2-Acyl-sn-glycero-3-phosphoethanolamine (n-C14:0) [periplasm] => 2-Acyl-sn-glycero-3-phosphoethanolamine (n-C14:0) [cytosol]. 2-Acyl-sn-glycero-3-phosphoethanolamine (n-C14:0) transporter via facilitated diffusion (periplasm), no gene assigned.
- 2-Acyl-sn-glycero-3-phosphoethanolamine (n-C14:1) [periplasm] => 2-Acyl-sn-glycero-3-phosphoethanolamine (n-C14:1) [cytosol]. 2-Acyl-sn-glycero-3-phosphoethanolamine (n-C14:1) transporter via facilitated diffusion (periplasm), no gene assigned.
- 2-Acyl-sn-glycero-3-phosphoethanolamine (n-C16:1) [periplasm] => 2-Acyl-sn-glycero-3-phosphoethanolamine (n-C16:1) [cytosol]. 2-Acyl-sn-glycero-3-phosphoethanolamine (n-C16:1) transporter via facilitated diffusion (periplasm), no gene assigned.
- 2-Acyl-sn-glycero-3-phosphoethanolamine (n-C18:1) [periplasm] => 2-Acyl-sn-glycero-3-phosphoethanolamine (n-C18:1) [cytosol]. 2-Acyl-sn-glycero-3-phosphoethanolamine (n-C18:1) transporter via facilitated diffusion (periplasm), no gene assigned.
- 2-Acyl-sn-glycero-3-phosphoglycerol (n-C12:0) [periplasm] => 2-Acyl-sn-glycero-3-phosphoglycerol (n-C12:0) [cytosol]. 2-Acyl-sn-glycero-3-phosphoglycerol (n-C12:0) transporter via facilitated diffusion (periplasm), no gene assigned.
- 2-Acyl-sn-glycero-3-phosphoglycerol (n-C14:0) [periplasm] => 2-Acyl-sn-glycero-3-phosphoglycerol (n-C14:0) [cytosol]. 2-Acyl-sn-glycero-3-phosphoglycerol (n-C14:0) transporter via facilitated diffusion (periplasm), no gene assigned.
- 2-Acyl-sn-glycero-3-phosphoglycerol (n-C14:1) [periplasm] => 2-Acyl-sn-glycero-3-phosphoglycerol (n-C14:1) [cytosol]. 2-Acyl-sn-glycero-3-phosphoglycerol (n-C14:1) transporter via facilitated diffusion (periplasm), no gene assigned.
- 2-Acyl-sn-glycero-3-phosphoglycerol (n-C16:0) [periplasm] => 2-Acyl-sn-glycero-3-phosphoglycerol (n-C16:0) [cytosol]. 2-Acyl-sn-glycero-3-phosphoglycerol (n-C16:0) transporter via facilitated diffusion (periplasm), no gene assigned.
- 2-Acyl-sn-glycero-3-phosphoglycerol (n-C16:1) [periplasm] => 2-Acyl-sn-glycero-3-phosphoglycerol (n-C16:1) [cytosol]. 2-Acyl-sn-glycero-3-phosphoglycerol (n-C16:1) transporter via facilitated diffusion (periplasm), no gene assigned.
- 2-Acyl-sn-glycero-3-phosphoglycerol (n-C18:0) [periplasm] => 2-Acyl-sn-glycero-3-phosphoglycerol (n-C18:0) [cytosol]. 2-Acyl-sn-glycero-3-phosphoglycerol (n-C18:0) transporter via facilitated diffusion (periplasm), no gene assigned.
- 2-Acyl-sn-glycero-3-phosphoglycerol (n-C18:1) [periplasm] => 2-Acyl-sn-glycero-3-phosphoglycerol (n-C18:1) [cytosol]. 2-Acyl-sn-glycero-3-phosphoglycerol (n-C18:1) transporter via facilitated diffusion (periplasm), no gene assigned.
- H+ [periplasm] + 3-Methylbutanoic acid [periplasm] => H+ [cytosol] + 3-Methylbutanoic acid [cytosol]. H+/Isovalerate symport (periplasm), encoded by WP_008837749.1.
- Sodium [periplasm] + 3-Methylbutanoic acid [periplasm] => Sodium [cytosol] + 3-Methylbutanoic acid [cytosol]. Na+/Isovalerate symport (periplasm), encoded by WP_008837749.1.
- H+ [periplasm] + 3-Oxoadipate [periplasm] <=> H+ [cytosol] + 3-Oxoadipate [cytosol]. 3OXOADPt LPAREN pp RPAREN, encoded by WP_008840703.1.
- H+ [periplasm] + 4-Hydroxyphenylacetate [periplasm] => H+ [cytosol] + 4-Hydroxyphenylacetate [cytosol]. 4 hydroxyphenylacetate transport in via proton symport periplasm, encoded by WP_008833831.1.
- Acetate [periplasm] + H+ [periplasm] <=> Acetate [cytosol] + H+ [cytosol]. Acetate reversible transport via proton symport (periplasm), encoded by WP_008837749.1.
- Acetate [periplasm] + Sodium [periplasm] <=> Acetate [cytosol] + Sodium [cytosol]. Na+/Acetate symport (periplasm), encoded by WP_008837749.1.
- Adenosine [periplasm] + H+ [periplasm] <=> Adenosine [cytosol] + H+ [cytosol]. Adenosine transport in via proton symport (periplasm), no gene assigned.
- ATP [cytosol] + H2O [cytosol] + D-Alanyl-D-alanine [periplasm] => ADP [cytosol] + D-Alanyl-D-alanine [cytosol] + H+ [cytosol] + Phosphate [cytosol]. D-alanyl-D-alanine (DalaDala) transport via ABC system (periplasm), encoded by (WP_008834028.1 and WP_008834919.1 and WP_008840655.1 and WP_008840659.1 and WP_008840660.1) or (WP_008834919.1 and WP_008840655.1 and WP_008840656.1 and WP_008840659.1 and WP_008840660.1) or (WP_008834920.1 and WP_008834921.1 and WP_008836412.1 and WP_008837376.1 and WP_008838977.1).
- ATP [cytosol] + H2O [cytosol] + L-Arginine [periplasm] => ADP [cytosol] + L-Arginine [cytosol] + H+ [cytosol] + Phosphate [cytosol]. L-arginine transport via ABC system (periplasm) (EC 3.6.3.21), encoded by (WP_008835857.1 and WP_008837203.1) or (WP_008834212.1 and WP_008834214.1 and WP_008837958.1 and WP_008840150.1) or (WP_008837541.1 and WP_008837542.1 and WP_008837543.1 and WP_040586825.1).
- Agmatine [cytosol] + L-Arginine [periplasm] <=> L-Arginine [cytosol] + Agmatine [periplasm]. Arginine/agmatine antiport (periplasm), no gene assigned.
- Ornithine [cytosol] + L-Arginine [periplasm] <=> L-Arginine [cytosol] + Ornithine [periplasm]. Arginine/ornithine antiporter (periplasm), encoded by WP_008835169.1.
- ATP [cytosol] + H2O [cytosol] + Ornithine [periplasm] => ADP [cytosol] + H+ [cytosol] + Ornithine [cytosol] + Phosphate [cytosol]. Ornithine transport via ABC system (periplasm) (EC 3.6.3.21), encoded by WP_008834212.1 and WP_008834214.1 and WP_008837958.1 and WP_008840150.1.
- ATP [cytosol] + H2O [cytosol] + L-Aspartate [periplasm] => ADP [cytosol] + L-Aspartate [cytosol] + H+ [cytosol] + Phosphate [cytosol]. L-aspartate transport via ABC system (periplasm) (EC 3.6.3.21), encoded by WP_008837541.1 and WP_008837542.1 and WP_008837543.1 and WP_040586825.1.
- ATP [cytosol] + H2O [cytosol] + Butanesulfonate [periplasm] => ADP [cytosol] + Butanesulfonate [cytosol] + H+ [cytosol] + Phosphate [cytosol]. Butanesulfonate transport via ABC system (periplasm), encoded by (WP_008836348.1 and WP_008839984.1 and WP_008840782.1) or (WP_008836919.1 and WP_008837140.1 and WP_008839984.1) or (WP_008837240.1 and WP_008839984.1 and WP_008839985.1) or (WP_008839984.1 and WP_008840782.1 and WP_008840784.1).
- Butyrate (n-C4:0) [periplasm] + H+ [periplasm] <=> Butyrate (n-C4:0) [cytosol] + H+ [cytosol]. Butyrate transport via proton symport, reversible (periplasm), encoded by WP_008837749.1.
- Butyrate (n-C4:0) [periplasm] + Sodium [periplasm] => Butyrate (n-C4:0) [cytosol] + Sodium [cytosol]. Butyrate transport via sodium symport (periplasm), encoded by WP_008837749.1.
- H+ [periplasm] + Benzaldehyde [periplasm] => H+ [cytosol] + Benzaldehyde [cytosol]. Benzaldehyde transport in via proton symport (periplasm), no gene assigned.
- ATP [cytosol] + H2O [cytosol] + Calcium [periplasm] => ADP [cytosol] + Calcium [cytosol] + H+ [cytosol] + Phosphate [cytosol]. Calcium transport via ABC system (periplasm) (EC 3.6.3.8), encoded by WP_008840333.1.
- Catechol [periplasm] <=> Catechol [cytosol]. Catechol transport via diffusion   periplasm, no gene assigned.
- ATP [cytosol] + H2O [cytosol] + Cys-Gly [periplasm] => ADP [cytosol] + Cys-Gly [cytosol] + H+ [cytosol] + Phosphate [cytosol]. L-Cysteinylglycine (Cys-Gly) transport via ABC system (periplasm), encoded by (WP_008834028.1 and WP_008834919.1 and WP_008840655.1 and WP_008840659.1 and WP_008840660.1) or (WP_008834919.1 and WP_008840655.1 and WP_008840656.1 and WP_008840659.1 and WP_008840660.1).
- Choline [periplasm] + H+ [periplasm] => Choline [cytosol] + H+ [cytosol]. Choline transport via proton symport (periplasm), encoded by WP_008835866.1.
- CO2 [periplasm] <=> CO2 [cytosol]. CO2 transporter via diffusion (periplasm), spontaneous (no gene).
- ATP [cytosol] + H2O [cytosol] + L-Carnitine [periplasm] => ADP [cytosol] + L-Carnitine [cytosol] + H+ [cytosol] + Phosphate [cytosol]. L-carnitine transport via ABC system (periplasm), encoded by WP_008835869.1 and WP_008835870.1 and WP_008835871.1.
- L-Carnitine [periplasm] + H+ [periplasm] <=> L-Carnitine [cytosol] + H+ [cytosol]. L-carnitine outward transport (H+ antiport), encoded by WP_008840703.1.
- ATP [cytosol] + H2O [cytosol] + D-Carnitine [periplasm] => ADP [cytosol] + D-Carnitine [cytosol] + H+ [cytosol] + Phosphate [cytosol]. D-carnitine transport via ABC system (periplasm), encoded by WP_008835869.1 and WP_008835870.1 and WP_008835871.1.
- D-Carnitine [periplasm] + H+ [periplasm] <=> D-Carnitine [cytosol] + H+ [cytosol]. D-carnitine outward transport (H+ antiport), encoded by WP_008840703.1.
- ATP [cytosol] + H2O [cytosol] + Crotonobetaine [periplasm] => ADP [cytosol] + Crotonobetaine [cytosol] + H+ [cytosol] + Phosphate [cytosol]. Crotonobetaine transport via ABC system (periplasm), encoded by WP_008835869.1 and WP_008835870.1 and WP_008835871.1.
- Crotonobetaine [periplasm] + H+ [periplasm] <=> Crotonobetaine [cytosol] + H+ [cytosol]. Cronobetaine outward transport (H+ antiport), encoded by WP_008840703.1.
- Cytidine [periplasm] + H+ [periplasm] <=> Cytidine [cytosol] + H+ [cytosol]. Cytidine transport in via proton symport (periplasm), no gene assigned.
- D-Alanine [periplasm] + H+ [periplasm] => D-Alanine [cytosol] + H+ [cytosol]. D-alanine transport in via proton symport (periplasm), no gene assigned.
- H+ [periplasm] + 1-deoxy-D-xylulose [periplasm] => 1-deoxy-D-xylulose [cytosol] + H+ [cytosol]. 1-deoxy-d-xyluose transport, no gene assigned.
- ATP [cytosol] + H2O [cytosol] + Ethanesulfonate [periplasm] => ADP [cytosol] + Ethanesulfonate [cytosol] + H+ [cytosol] + Phosphate [cytosol]. Ethanesulfonate transport via ABC system (periplasm), encoded by (WP_008836348.1 and WP_008839984.1 and WP_008840782.1) or (WP_008836349.1 and WP_008839985.1 and WP_008840782.1) or (WP_008839984.1 and WP_008840782.1 and WP_008840784.1).
- Ethanol [periplasm] <=> Ethanol [cytosol]. Ethanol reversible transport via diffusion (periplasm), spontaneous (no gene).
- Enterochelin [cytosol] + H+ [periplasm] => H+ [cytosol] + Enterochelin [periplasm]. Enterochelin transport (secretion), encoded by WP_008837392.1.
- Ferulate [periplasm] <=> Ferulate [cytosol]. Ferulate transport via diffusion   periplasm, no gene assigned.
- Fructoselysine [periplasm] + H+ [periplasm] => Fructoselysine [cytosol] + H+ [cytosol]. Fructoselysine transport via proton symport (periplasm), no gene assigned.
- ATP [cytosol] + H2O [cytosol] + Sn-Glycero-3-phosphocholine [periplasm] => ADP [cytosol] + Sn-Glycero-3-phosphocholine [cytosol] + H+ [cytosol] + Phosphate [cytosol]. Sn-glycerol-3-phosphocholine transport via ABC system (periplasm), encoded by (WP_008835002.1 and WP_008835070.1 and WP_008835071.1 and WP_008835072.1) or (WP_008835070.1 and WP_008835071.1 and WP_008835072.1 and WP_008835838.1).
- ATP [cytosol] + H2O [cytosol] + Sn-Glycero-3-phosphoethanolamine [periplasm] => ADP [cytosol] + Sn-Glycero-3-phosphoethanolamine [cytosol] + H+ [cytosol] + Phosphate [cytosol]. Sn-glycerol-3-phosphoethanolamine transport via ABC system (periplasm), encoded by (WP_008835002.1 and WP_008835070.1 and WP_008835071.1 and WP_008835072.1) or (WP_008835070.1 and WP_008835071.1 and WP_008835072.1 and WP_008835838.1).
- ATP [cytosol] + H2O [cytosol] + Glycerophosphoglycerol [periplasm] => ADP [cytosol] + Glycerophosphoglycerol [cytosol] + H+ [cytosol] + Phosphate [cytosol]. Sn-glycerol-3-phosphoglycerol transport via ABC system (periplasm), encoded by (WP_008835002.1 and WP_008835070.1 and WP_008835071.1 and WP_008835072.1) or (WP_008835070.1 and WP_008835071.1 and WP_008835072.1 and WP_008835838.1).
- ATP [cytosol] + H2O [cytosol] + Sn-Glycero-3-phospho-1-inositol [periplasm] => ADP [cytosol] + Sn-Glycero-3-phospho-1-inositol [cytosol] + H+ [cytosol] + Phosphate [cytosol]. Sn-glycerol-3-phosphoethanolamine transport via ABC system (periplasm), encoded by (WP_008835002.1 and WP_008835070.1 and WP_008835071.1 and WP_008835072.1) or (WP_008835070.1 and WP_008835071.1 and WP_008835072.1 and WP_008835838.1).
- ATP [cytosol] + H2O [cytosol] + Glycerophosphoserine [periplasm] => ADP [cytosol] + Glycerophosphoserine [cytosol] + H+ [cytosol] + Phosphate [cytosol]. Sn-glycerol-3-phosphoserine transport via ABC system (periplasm), encoded by (WP_008835002.1 and WP_008835070.1 and WP_008835071.1 and WP_008835072.1) or (WP_008835070.1 and WP_008835071.1 and WP_008835072.1 and WP_008835838.1).
- ATP [cytosol] + H2O [cytosol] + D-Galactose [periplasm] => ADP [cytosol] + D-Galactose [cytosol] + H+ [cytosol] + Phosphate [cytosol]. D-galactose transport via ABC system (periplasm) (EC 3.6.3.17), encoded by (WP_008835886.1 and WP_008837277.1 and WP_008837278.1 and WP_085983974.1) or (WP_008837277.1 and WP_008837278.1 and WP_008837279.1 and WP_085983974.1).
- D-Galactose [periplasm] + H+ [periplasm] => D-Galactose [cytosol] + H+ [cytosol]. D-galactose transport in via proton symport (periplasm), encoded by WP_008834091.1.
- D-Galacturonate [periplasm] + H+ [periplasm] <=> D-Galacturonate [cytosol] + H+ [cytosol]. D-galacturonate transport via proton symport, reversible (periplasm), encoded by WP_008837186.1.
- ATP [cytosol] + H2O [cytosol] + D-Glucose [periplasm] => ADP [cytosol] + D-Glucose [cytosol] + H+ [cytosol] + Phosphate [cytosol]. D-glucose transport via ABC system (periplasm) (EC 3.6.3.17), encoded by WP_008836802.1 and WP_008836803.1 and WP_008836804.1 and WP_008836805.1.
- D-Gluconate [periplasm] + H+ [periplasm] <=> D-Gluconate [cytosol] + H+ [cytosol]. D-gluconate transport via proton symport, reversible (periplasm), no gene assigned.
- D-Glucose [periplasm] + H+ [periplasm] => D-Glucose [cytosol] + H+ [cytosol]. D-glucose transport in via proton symport (periplasm), encoded by WP_008834091.1.
- D-Glucuronate [periplasm] + H+ [periplasm] <=> D-Glucuronate [cytosol] + H+ [cytosol]. D-glucuronate transport via proton symport, reversible (periplasm), encoded by WP_008837186.1.
- ATP [cytosol] + H2O [cytosol] + L-Glutamate [periplasm] => ADP [cytosol] + L-Glutamate [cytosol] + H+ [cytosol] + Phosphate [cytosol]. L-glutamate transport via ABC system (periplasm) (EC 3.6.3.21), encoded by WP_008837541.1 and WP_008837542.1 and WP_008837543.1 and WP_040586825.1.
- L-Glutamate [periplasm] + H+ [periplasm] <=> L-Glutamate [cytosol] + H+ [cytosol]. L-glutamate transport via proton symport, reversible (periplasm), encoded by WP_008839222.1 and WP_040585310.1 and WP_040587787.1.
- ATP [cytosol] + H2O [cytosol] + Glycine betaine [periplasm] => ADP [cytosol] + Glycine betaine [cytosol] + H+ [cytosol] + Phosphate [cytosol]. Glycine betaine transport via ABC system (periplasm), encoded by WP_008835555.1 and WP_008835556.1 and WP_008835557.1.
- Glycine betaine [periplasm] + H+ [periplasm] => Glycine betaine [cytosol] + H+ [cytosol]. Glycine betaine transport via proton symport (periplasm), encoded by WP_008840703.1.
- ATP [cytosol] + H2O [cytosol] + Glycerol 2-phosphate [periplasm] => ADP [cytosol] + Glycerol 2-phosphate [cytosol] + H+ [cytosol] + Phosphate [cytosol]. Sn-Glycerol 2-phosphate transport via ABC system (periplasm), encoded by (WP_008835002.1 and WP_008835070.1 and WP_008835071.1 and WP_008835072.1) or (WP_008835070.1 and WP_008835071.1 and WP_008835072.1 and WP_008835838.1).
- ATP [cytosol] + H2O [cytosol] + Glycerol 3-phosphate [periplasm] => ADP [cytosol] + Glycerol 3-phosphate [cytosol] + H+ [cytosol] + Phosphate [cytosol]. Sn-Glycerol 3-phosphate transport via ABC system (periplasm) (EC 3.6.3.20), encoded by (WP_008835002.1 and WP_008835070.1 and WP_008835071.1 and WP_008835072.1) or (WP_008835070.1 and WP_008835071.1 and WP_008835072.1 and WP_008835838.1).
- Glycerol [cytosol] <=> Glycerol [periplasm]. Glycerol transport via channel (periplasm), spontaneous (no gene).
- ATP [cytosol] + H2O [cytosol] + Reduced glutathione [periplasm] => ADP [cytosol] + Reduced glutathione [cytosol] + H+ [cytosol] + Phosphate [cytosol]. Reduced glutathione via ABC system (periplasm), encoded by (WP_008833900.1 and WP_008833903.1 and WP_008836771.1 and WP_008837298.1) or (WP_008833900.1 and WP_008833903.1 and WP_008837298.1 and WP_008837299.1) or (WP_008833903.1 and WP_008835261.1 and WP_008836415.1 and WP_008837299.1) or (WP_008833903.1 and WP_008836415.1 and WP_008836771.1 and WP_008837298.1).
- H2O [periplasm] <=> H2O [cytosol]. H2O transport via diffusion (periplasm), encoded by WP_008834718.1 or WP_008837307.1 (can also be spontaneous).
- H2 [periplasm] <=> H2 [cytosol]. Hydrogen transport diffusion (periplasm), spontaneous (no gene).
- H+ [periplasm] + Hexanoate (n-C6:0) [periplasm] <=> H+ [cytosol] + Hexanoate (n-C6:0) [cytosol]. Hexanoate transport via proton symport, reversible (periplasm), no gene assigned.
- ATP [cytosol] + H2O [cytosol] + L-Histidine [periplasm] => ADP [cytosol] + H+ [cytosol] + L-Histidine [cytosol] + Phosphate [cytosol]. L-histidine transport via ABC system (periplasm) (EC 3.6.3.21), encoded by (WP_008835857.1 and WP_008837203.1) or (WP_008837541.1 and WP_008837542.1 and WP_008837543.1 and WP_040586825.1) or (WP_008833977.1 and WP_008833981.1 and WP_008836660.1 and WP_008836662.1 and WP_040586327.1).
- ATP [cytosol] + H2O [cytosol] + L-Isoleucine [periplasm] => ADP [cytosol] + H+ [cytosol] + L-Isoleucine [cytosol] + Phosphate [cytosol]. L-isoleucine transport via ABC system (periplasm), encoded by (WP_008837541.1 and WP_008837542.1 and WP_008837543.1 and WP_040586825.1) or (WP_008833958.1 and WP_008833974.1 and WP_008834750.1 and WP_008834752.1 and WP_008836578.1) or (WP_008833960.1 and WP_008834747.1 and WP_008834749.1 and WP_008834750.1 and WP_008834752.1) or (WP_008834749.1 and WP_008834750.1 and WP_008834751.1 and WP_008834752.1 and WP_008836664.1).
- ATP [cytosol] + H2O [cytosol] + Isethionic acid [periplasm] => ADP [cytosol] + H+ [cytosol] + Isethionic acid [cytosol] + Phosphate [cytosol]. Isethionate transport via ABC system (periplasm), encoded by (WP_008836348.1 and WP_008839984.1 and WP_008840782.1) or (WP_008836349.1 and WP_008839985.1 and WP_008840782.1) or (WP_008836919.1 and WP_008837140.1 and WP_008839984.1) or (WP_008837240.1 and WP_008839984.1 and WP_008839985.1) or (WP_008839984.1 and WP_008840782.1 and WP_008840784.1).
- ATP [cytosol] + H2O [cytosol] + KDO(2)-lipid IV(A) [cytosol] => ADP [cytosol] + H+ [cytosol] + Phosphate [cytosol] + KDO(2)-lipid IV(A) [periplasm]. KDO(2)-lipid IV A transport via ABC system (periplasm), encoded by WP_085983846.1.
- Lactose [cytosol] + H+ [periplasm] => H+ [cytosol] + Lactose [periplasm]. Lactose transport via proton aniport (periplasm), encoded by WP_008835732.1.
- ATP [cytosol] + H2O [cytosol] + L-Leucine [periplasm] => ADP [cytosol] + H+ [cytosol] + L-Leucine [cytosol] + Phosphate [cytosol]. L-leucine transport via ABC system (periplasm), encoded by (WP_008833958.1 and WP_008834750.1 and WP_008834751.1 and WP_008834752.1) or (WP_008837541.1 and WP_008837542.1 and WP_008837543.1 and WP_040586825.1) or (WP_008833958.1 and WP_008833974.1 and WP_008834750.1 and WP_008834752.1 and WP_008836578.1) or (WP_008833960.1 and WP_008834747.1 and WP_008834749.1 and WP_008834750.1 and WP_008834752.1) or (WP_008833977.1 and WP_008833981.1 and WP_008836660.1 and WP_008836662.1 and WP_040586327.1) or (WP_008834749.1 and WP_008834750.1 and WP_008834751.1 and WP_008834752.1 and WP_008836664.1).
- Methanol [periplasm] <=> Methanol [cytosol]. Methanol reversible transport via diffusion (periplasm), spontaneous (no gene).
- ATP [cytosol] + H2O [cytosol] + L-Methionine [periplasm] => ADP [cytosol] + H+ [cytosol] + L-Methionine [cytosol] + Phosphate [cytosol]. L-methionine transport via ABC system (periplasm), encoded by WP_008837541.1 and WP_008837542.1 and WP_008837543.1 and WP_040586825.1.